XMP biosynthesis via salvage pathway in Dubosiella newyorkensis

Class: Purine metabolism. Proteins placed by automatic annotation (unreviewed entries).

Sub-pathway: XMP from xanthine
Step 1 of 1: xanthine phosphoribosyltransferase (EC 2.4.2.22). Genes: xpt (BO225_07545, A0A1U7NLT7)
  XMP + diphosphate = xanthine + 5-phospho-alpha-D-ribose 1-diphosphate [RHEA:10800]
